Organism: Citrus clementina

Inferred computationally, by protein orthology, from the curated rice pathway; names of forms and residue numbers follow that pathway's proteins.

Steps, following the curated links (steps without a link are placed after those that make their inputs):

Step 1. Fungal recognition by LYP6 step 3: activation of Rac1
Reaction: GTP [cytosol] + Rac1GTPase:GDP [plasma membrane] => GDP [cytosol] + Rac1GTPase:GTP [plasma membrane]
Catalyst: chitin:LYP6:phospho-CERK1:RacGEF1 [plasma membrane], guanyl-nucleotide exchange factor activity
Where:
  Rac1GTPase:GDP = complex of RAC1 (LOC18055967), GDP
  Rac1GTPase:GTP = complex of RAC1 (LOC18055967)
  chitin:LYP6:phospho-CERK1:RacGEF1 = complex of chitin:LYP6, Homologues of phosphorylated-CERK1, Ghost homologue of RacGEF1
  chitin:LYP6 = complex of Ghost homologue of LYP6, chitin (from fungal pathogen)
  chitin (from fungal pathogen) = complex of GlcNAc
  GlcNAc = aldehydo-N-acetyl-D-glucosamine
  Homologues of phosphorylated-CERK1 = any of phospho-phosphorylated-CERK1 (LOC18050694), phospho-phosphorylated-CERK1 (LOC18050695), phospho-phosphorylated-CERK1 (LOC18051028)
  phospho-phosphorylated-CERK1 (LOC18050694): with phosphorylated residue
  phospho-phosphorylated-CERK1 (LOC18050695): with phosphorylated residue
  phospho-phosphorylated-CERK1 (LOC18051028): with phosphorylated residue
Leads to: step 7

Step 2. Fungal recognition by LYP4 step 3: activation of Rac1
Reaction: GTP [cytosol] + Rac1GTPase:GDP [plasma membrane] => GDP [cytosol] + Rac1GTPase:GTP [plasma membrane]
Catalyst: chitin:LYP4:phospho-CERK1:RacGEF1 [plasma membrane], guanyl-nucleotide exchange factor activity
Where:
  chitin:LYP4:phospho-CERK1:RacGEF1 = complex of chitin:LYP4, Homologues of phosphorylated-CERK1, Ghost homologue of RacGEF1
  chitin:LYP4 = complex of Ghost homologue of LYP4, chitin (from fungal pathogen)
Leads to: step 7

Step 3. Fungal recognition Step 3: activation of Rac1 by Chitin: CEBiP:-phospho-CERK1:RacGEF1
Reaction: GTP [cytosol] + 2 Rac1GTPase:GDP [plasma membrane] => GDP [cytosol] + Rac1GTPase:GTP [plasma membrane]
Catalyst: Chitin:CEBiP:PhosCERK1:RacGEF1 [plasma membrane], guanyl-nucleotide exchange factor activity
Where:
  Chitin:CEBiP:PhosCERK1:RacGEF1 = complex of Ghost homologue of RacGEF1, Homologues of phosphorylated-CERK1, 2xCEBiP:Chitin
  2xCEBiP:Chitin = complex of 2 Ghost homologue of CEBiP, chitin (from fungal pathogen)
Leads to: step 7

Step 4. Bacterial pathogen recognition by LYP4 step 3: activation of Rac1
Reaction: GTP [cytosol] + Rac1GTPase:GDP [plasma membrane] => GDP [cytosol] + Rac1GTPase:GTP [plasma membrane]
Catalyst: peptidoglycan:LYP4:Phospho-CERK1:RacGEF1: [plasma membrane], guanyl-nucleotide exchange factor activity
Where:
  peptidoglycan:LYP4:Phospho-CERK1:RacGEF1: = complex of peptidoglycan:LYP4, Homologues of phosphorylated-CERK1, Ghost homologue of RacGEF1
  peptidoglycan:LYP4 = complex of Ghost homologue of LYP4, Peptidoglycan (from bacterial pathogen)
  Peptidoglycan (from bacterial pathogen) = complex of peptidoglycan
  peptidoglycan (as a complex) = complex of peptidoglycan
Leads to: step 7

Step 5. dephosphorylation of Rac1:GTP
Reaction: GDP [cytosol] + Rac1GTPase:GTP [plasma membrane] => GTP [cytosol] + Rac1GTPase:GDP [plasma membrane]
Positive regulators: CICLE_v100179282mg [nucleoplasm]

Step 6. Bacterial recognition by LYP6 step3:activation of Rac1 by LYP6:phospho-CERK1:RacGEF1
Reaction: GTP [cytosol] + Rac1GTPase:GDP [plasma membrane] => GDP [cytosol] + Rac1GTPase:GTP [plasma membrane]
Catalyst: peptidoglycan:LYP6:phospho-CERK1:RacGEF1: [plasma membrane], GTP-dependent protein kinase activity (EC 2.7.11)
Where:
  peptidoglycan:LYP6:phospho-CERK1:RacGEF1: = complex of peptidoglycan:LYP6, Homologues of phosphorylated-CERK1, Ghost homologue of RacGEF1
  peptidoglycan:LYP6 = complex of Ghost homologue of LYP6, Peptidoglycan (from bacterial pathogen)
Leads to: step 7

Step 7. RBOHB generate superoxide in plasma membrane in response to biotic stress
Reaction: O2 + NADPH => NADP+ + H+ + O2.-
Compartment: cytosol
Catalyst: phospho-phosphorylated-RBOHB (LOC18041919) [plasma membrane], oxidoreductase activity, acting on NAD(P)H (EC 1.6)
Where:
  O2.- = superoxide
  phospho-phosphorylated-RBOHB (LOC18041919): with phosphorylated residue

Step 8. phosphorylation of SPL11
Reaction: SPL11 (LOC18034452) => phospho-phosphorylated-SPL11 (LOC18034452)
Compartment: nucleoplasm
Catalyst: CICLE_v100179282mg, protein kinase activity
Where:
  phospho-phosphorylated-SPL11 (LOC18034452): with phosphorylated residue

Step 9. ubiquitination of SPIN6
Reaction: CICLE_v100179282mg => CICLE_v100179282mg {ubiquitinylated lysine}
Compartment: nucleoplasm
Catalyst: phospho-phosphorylated-SPL11 (LOC18034452), ubiquitin-ubiquitin ligase activity

Step 10. Superoxide dismutase cytosol
Reaction: H+ + O2.- => O2 + H2O2
Compartment: cytosol
Catalyst: Homologues of copper/zinc superoxide dismutase, superoxide dismutase copper chaperone activity
Where:
  Homologues of copper/zinc superoxide dismutase = any of LOC18042975, LOC18042601
Follows, from another pathway: RBOHs generate superoxide from oxygen in plasma membrane
Leads on, in another pathway, to: Catalase cytosol

Step 11. phosphorylation of RBOHB by SDS2 complex
Reaction: RBOHB (LOC18041919) => phospho-phosphorylated-RBOHB (LOC18041919)
Compartment: plasma membrane
Catalyst: phospho-phosphorylated-RLCK176 (LOC18035568) [cytosol], protein kinase activity
Where:
  phospho-phosphorylated-RLCK176 (LOC18035568): with phosphorylated residue

Members (10): CICLE_v100179282mg, LOC18034452, LOC18035568, LOC18041919, LOC18042601, LOC18042975, LOC18050694, LOC18050695, LOC18051028, LOC18055967

Name of the pathway: Recognition of fungal and bacterial pathogens and immunity response
Plant Reactome R-CCL-9611432; GO: response to stress (GO:0006950)

Parent pathway: Responses to stimuli: biotic stimuli and stresses